1,4-dihydroxy-2-naphthoate biosynthesis in Geodermatophilus normandii

Class: Quinol/quinone metabolism. Proteins placed by automatic annotation (unreviewed entries).

Sub-pathway: 1,4-dihydroxy-2-naphthoate from chorismate
Step 2 of 7: 2-succinyl-5-enolpyruvyl-6-hydroxy-3-cyclohexene-1-carboxylic-acid synthase (EC 2.2.1.9). Genes: menD (JD79_01852, A0A317QII8)
  isochorismate + 2-oxoglutarate + H(+) = 5-enolpyruvoyl-6-hydroxy-2-succinyl-cyclohex-3-ene-1-carboxylate + CO2 [RHEA:25593]
Step 4 of 7: o-succinylbenzoate synthase (EC 4.2.1.113). Genes: menC (JD79_01851, A0A317QI44)
  (1R,6R)-6-hydroxy-2-succinyl-cyclohexa-2,4-diene-1-carboxylate = 2-succinylbenzoate + H2O [RHEA:10196]
Step 6 of 7: 1,4-dihydroxy-2-naphthoyl-CoA synthase (EC 4.1.3.36). Genes: menB (JD79_01003, A0A317QEU3)
  2-succinylbenzoyl-CoA + H(+) = 1,4-dihydroxy-2-naphthoyl-CoA + H2O [RHEA:26562]
